Organism: Sulfuritortus calidifontis. Proteins placed by automatic annotation (unreviewed entries).

Other members. Genes: EDC61_10236 (A0A4R3K020)

Pathway: nitrate reduction (assimilation) (nitrogen metabolism) in Sulfuritortus calidifontis.
